Redox homeostasis > glutathione-based redox regulation > glutathione degradation > gamma-glutamyl cyclotransferase
Oryza brachyantha, MapMan bin assignment (PLAZA 5.0)

Identifier: 10.3.2.1
Parent bin: Redox homeostasis > glutathione-based redox regulation > glutathione degradation

Genes assigned to this bin (2):
- LOC102712078 (gamma-glutamylcyclotransferase 2-3)
- OB02G24310
